EMBL GEMs Spiroplasma sabaudiense Ar 1343: Reactions with no subsystem
Organism: Spiroplasma sabaudiense Ar 1343
5 reactions and 1 gene.

1. L-alanine dehydrogenase (ALAD_syn), EC 1.4.1.1
   H+ + Nicotinamide adenine dinucleotide - reduced + Ammonium + Pyruvate → L-Alanine + H2O + Nicotinamide adenine dinucleotide  (cytosol)

2. Biomass reaction (Growth)
   0.000215957 10-Formyltetrahydrofolate + 0.497466 L-Alanine + 0.000215957 S-Adenosyl-L-methionine + 0.286451 L-Arginine + 0.233442 L-Asparagine + 0.233442 L-Aspartate + 52.4155 ATP + 0.00504062 Calcium + 0.00504062 Chloride + 0.000557809 Coenzyme A + 9.68419e-05 Co2+ + 0.129292 CTP + 0.000686609 Cu2+ + 0.0886878 L-Cysteine + 0.0253397 DATP + 0.0261638 DCTP + 0.0261638 DGTP + 0.0253397 DTTP + 0.000215957 Flavin adenine dinucleotide oxidized + 0.00650293 Fe2+ + 0.00756142 Fe3+ + 0.254849 L-Glutamine + 0.254849 L-Glutamate + 0.59329 Glycine + 0.208303 GTP + 47.0666 H2O + 0.0917461 L-Histidine + 0.281354 L-Isoleucine + 0.189029 Potassium + 0.436303 L-Leucine + 0.332324 L-Lysine + 0.148832 L-Methionine + 0.00840103 Magnesium + 0.000215957 5,10-Methylenetetrahydrofolate + 0.000669178 Mn2+ + 9.68419e-05 Menaquinol 8 + 0.00177318 Nicotinamide adenine dinucleotide + 0.000432883 Nicotinamide adenine dinucleotide phosphate + 0.179414 L-Phenylalanine + 0.214074 L-Proline + 0.000215957 Pyridoxal 5'-phosphate + 0.000215957 Riboflavin + 0.208977 L-Serine + 0.004201 Sulfate + 0.000215957 5,6,7,8-Tetrahydrofolate + 0.000215957 Thiamine diphosphate + 0.245675 L-Threonine + 0.0550478 L-Tryptophan + 0.133541 L-Tyrosine + 0.0968419 Undecaprenyl-diphospho-N-acetylmuramoyl-(N-acetylglucosamine)-L-ala-D-glu-meso-2,6-diaminopimeloyl-D-ala-D-ala + 0.139553 UTP + 0.409798 L-Valine + 0.000330231 Zinc → 52.2462 ADP + 52.2462 H+ + 52.242 Phosphate + 0.749462 Diphosphate  (cytosol)

3. LL-diaminopimelate aminotransferase (DAPNH4T), EC 2.6.1.83
   LL-2,6-Diaminoheptanedioate + 2-Oxoglutarate → L-Glutamate + H+ + H2O + 2,3,4,5-Tetrahydrodipicolinate  (cytosol)

4. Phosphoglycerate mutase (PGM_1), EC 5.4.2.12
   3-Phospho-D-glycerate ⇌ D-Glycerate 2-phosphate  (cytosol)
   Genes: WP_025250677.1

5. Pyruvate synthase (POR_2)
   Coenzyme A + Pyruvate + Ferredoxin (oxidized form 4:2) ⇌ Acetyl-CoA + CO2 + H+ + Ferredoxin (reduced form 4:2)  (cytosol)